Organism: Galdieria sulphuraria. Proteins placed by automatic annotation (unreviewed entries).

Sub-pathway: lanosterol from farnesyl diphosphate
Step 2 of 3: squalene monooxygenase (EC 1.14.14.17). Genes: Gasu_30550 (M2Y114)
  squalene + reduced [NADPH--hemoprotein reductase] + O2 = (S)-2,3-epoxysqualene + oxidized [NADPH--hemoprotein reductase] + H2O + H(+) [RHEA:25282]

Pathway: lanosterol biosynthesis (terpene metabolism) in Galdieria sulphuraria.
